Glycerol degradation via glycerol kinase pathway in Falco tinnunculus

Class: Polyol metabolism. Proteins placed by automatic annotation (unreviewed entries).

Other members. Genes: ENSFTIG00000013399.1 (A0A8C4V0B7), ENSFTIG00000013993.1 (A0A8C4V3Z9)
